L-homocysteine biosynthesis in Rhinocladiella mackenziei CBS 650.93

Class: Amino-acid biosynthesis. Proteins placed by automatic annotation (unreviewed entries).

Sub-pathway: L-homocysteine from S-adenosyl-L-homocysteine
Step 1 of 1: adenosylhomocysteinase (EC 3.13.2.1). Genes: Z518_09062 (A0A0D2FH20)
  S-adenosyl-L-homocysteine + H2O = L-homocysteine + adenosine [RHEA:21708]
